UDP-alpha-D-glucuronate biosynthesis in Lactobacillus johnsonii N6.2

Class: Nucleotide-sugar biosynthesis. Proteins placed by automatic annotation (unreviewed entries).

Sub-pathway: UDP-alpha-D-glucuronate from UDP-alpha-D-glucose
Step 1 of 1: UDP-glucose 6-dehydrogenase (EC 1.1.1.22). Genes: T285_05560 (A0A7D9N731)
  UDP-alpha-D-glucose + 2 NAD(+) + H2O = UDP-alpha-D-glucuronate + 2 NADH + 3 H(+) [RHEA:23596]
